# Lipid metabolism > fatty acid metabolism > fatty acid transport > peroxisomal fatty acid transporter (PXA1)

Organism: Oryza sativa Japonica Group
Source: MapMan bin assignment (MapMan store resource 541)

Genes assigned to this bin (2):
- LOC4337574 (ABC transporter D family member 1)
- LOC4324471 (ABC transporter D family member 1)

Identifier: 5.1.8.2
Parent bin: Lipid metabolism > fatty acid metabolism > fatty acid transport
